GMP biosynthesis in Anhinga anhinga

Class: Purine metabolism. Proteins placed by automatic annotation (unreviewed entries).

Sub-pathway: GMP from XMP (L-Gln route)
Step 1 of 1: GMP synthase (glutamine-hydrolyzing) (EC 6.3.5.2). Genes: Gmps (ANHANH_R13093, A0A851PJK6)
  XMP + L-glutamine + ATP + H2O = GMP + L-glutamate + AMP + diphosphate + 2 H(+) [RHEA:11680]
